# Protein export - Candidatus Nitrosoglobus terrae
KEGG pathway ntt03060
Organism: Candidatus Nitrosoglobus terrae (Prokaryotes > Bacteria > other Gammaproteobacteria > Nitrosoglobus)
Projected from a reference pathway through KEGG orthologs, so not all of it need apply to this organism.
Class: Genetic Information Processing > Folding, sorting and degradation

[Genes]
* TAO_0679: preprotein translocase subunit SecY [K03076]
* TAO_0646: preprotein translocase subunit SecE [K03073]
* TAO_0406: preprotein translocase subunit SecG [K03075]
* TAO_0635: protein-export membrane protein SecD [K03072]
* TAO_0112: preprotein translocase subunit SecF [K03074]
* TAO_0634: preprotein translocase subunit YajC [K03210]
* TAO_1443: preprotein translocase subunit YajC [K03210]
* TAO_1838: membrane protein insertase [K03217]
* TAO_0236: preprotein translocase subunit SecA [K03070; EC 7.4.2.8]
* TAO_0019: preprotein translocase subunit SecB [K03071]
* TAO_0830: signal recognition particle protein [K03106; EC 3.6.5.4]
* TAO_1572: signal recognition particle-docking protein FtsY [K03110]
* TAO_0035: twin-arginine translocation protein TatA/E family subunit [K03116]
* TAO_0034: twin-arginine translocation protein TatB [K03117]
* TAO_0033: sec-independent periplasmic protein translocase TatC [K03118]
* TAO_1482: signal peptidase I [K03100; EC 3.4.21.89]
* TAO_0819: lipoprotein signal peptidase [K03101; EC 3.4.23.36]
